Organism: Theobroma cacao
Source: CocoaCyc enzyme list, placed on PMN pathways by enzyme name (computationally predicted pathway/genome database)

Reaction steps:
1. D-galactopyranuronate <=> aldehydo-D-galacturonate (spontaneous)
2. aldehydo-D-galacturonate + NADPH + H+ => L-galactonate + NADP+ (EC 1.1.1.365)
   enzyme: D-galacturonate reductase, encoded by Thecc.02G301800, Thecc.02G301900, Thecc.02G301600, Thecc.02G302000
3. L-galactonate + H+ <=> L-galactono-1,4-lactone + H2O (EC 3.1.1; location: cytosol, periplasm (sensu Gram-negative Bacteria))
   no enzyme is linked to this step in the database
4. 2 oxidized c-type cytochrome + L-galactono-1,4-lactone => L-ascorbate + 2 reduced c-type cytochrome + 3 H+ (EC 1.3.2.3)
   enzyme: L-galactono-1,4-lactone dehydrogenase, encoded by Thecc.05G141500

Genes (5): Thecc.02G301800, Thecc.02G301900, Thecc.02G301600, Thecc.02G302000, Thecc.05G141500

This is the pathway L-ascorbate biosynthesis VII (plants, D-galacturonate pathway)

Identifier: PWY-8143
Pathway class: Ascorbate Biosynthesis
Expected taxonomic range: Viridiplantae
References: PMID 18460785, 9620799, 12954627, 14976233, 14466265, 13363799, 10517845, 12524550, 20691085, 21984649

Summary (from the reference record of this pathway):
General Background L-ascorbate (ascorbic acid, vitamin C) is a reducing agent and antioxidant biosynthesized by plants, eukaryotic algae, some bacteria and many, but not all vertebrates.L-ascorbate is an essential vitamin in the diet of humans, non-human primates and certain other vertebrates that cannot biosynthesize it. These species rely on mechanisms for efficient uptake and recycling of this vitamin (see pathway ascorbate recycling (cytosolic)). A deficiency of vitamin C leads to the disorder scurvy. L-ascorbate is used in the pharmaceutical industry for the production of vitamin supplements, cosmetics and therapeutic preparations. It is also used in the food, beverage and animal feed industries. Reviewed in [PMID 16516325, 17222174]. In photosynthesizing plants and eukaryotic algae L-ascorbate has roles in metabolism, electron transport, the cell cycle and responses to pathogens and abiotic stress. When coupled with its redox system, the ascorbate/glutathione cycle, L-ascorbate can effectively regulate cellular hydrogen peroxide levels (see pathway ascorbate glutathione cycle) [PMID 18460785]. Interestingly, Cyanobacteriota do not possess any of the known enzymes for ascorbate biosynthesis, and minimize photo-oxidative stress using alternative mechanisms, such as peroxiredoxins, catalases and glutathione peroxidases, suggesting that the use of ascorbate evolved after the endosymbiotic acquisition of a cyanobacterial ancestor by a non-photosynthetic eukaryote [PMID 23109712, 25768426]. Ascorbate Biosynthesis in Plants Four different pathways for the biosynthesis of L-ascorbate have been described in plants. • The first plant pathway was suggested in 1998 by Wheeler et al [PMID 9620799]. The pathway starts from GDP-α-D-mannose and proceeds via the key intermediates L-galactopyranose and L-galactono-1,4-lactone (see L-ascorbate biosynthesis I (L-galactose pathway)). • A second pathway, known as the L-gulose pathway, also starts with GDP-α-D-mannose. However, that pathway proceeds via the key intermediates L-gulopyranose and L-gulono-1,4-lactone [PMID 12954627] (see L-ascorbate biosynthesis II (plants, L-gulose pathway)). • A third pathway was described from Fragaria x ananassa (strawberry). In that pathway L-ascorbate is formed from L-galactono-1,4-lactone, as in the first pathway. However, the pathway starts from D-galacturonate, and proceeds via L-galactonate [PMID 13363799, 12524550]. Tracer and feeding studies have also shown conversion of 6-O-methyl-β-D-galacturonate to L-ascorbate. (see L-ascorbate biosynthesis VII (plants, D-galacturonate pathway)). • A fourth pathway suggested that myo-inositol can also be channeled towards the production of L-ascorbate via EC 1.13.99.1, based on the effect of overexpressing the AT4G26260 gene. According to that proposal, D-glucuronate is reduced to L-gulonate, which is converted to L-ascorbate via L-gulono-1,4-lactone [PMID 14976233] (see L-ascorbate biosynthesis VI (plants, myo-inositol pathway)). About This Pathway Back in 1953 Isherwood et al described conversion of 6-O-methyl-β-D-galacturonate to L-ascorbate in Arabidopsis thaliana [PMID 13036892, 13126085]. Radiotracer [PMID 14466265] and biochemical evidence [PMID 13363799] suggested the enzymatic reduction of derivatives of D-galacturonate to L-galactonate by plant extracts. A 1999 study that looked at the biosynthesis of L-ascorbate in Arabidopsis thaliana by incubation with a range of potential biosynthetic precursors, analogs, and inhibitors confirmed that administration of 6-O-methyl-β-D-galacturonate to cultured cells substantially increases their L-ascorbate content [PMID 10517845]. Additional evidence for the existence of this pathway came with the demonstration that overexpression of EC 1.1.1.365, from Fragaria x ananassa (strawberry) in Arabidopsis thaliana plants results in increased levels of L-ascorbate [PMID 12524550]. This pathway utilizes sugars provided by the breakdown of cell walls to form L-ascorbate. The degradation of pectin releases 6-O-methyl-β-D-galacturonate, which is converted into D-galacturonate by methyl esterase. This is supported by the observation that the high L-ascorbate content found in tomato introgression lines IL124 compared with the parental M82 seems to be due to a higher expression of a pectinesterase and two polygalacturonases [PMID 20691085]. This pathway seems to be active mainly during fruit ripening in some species. In tomato, L-ascorbate synthesis in immature green fruit is enhanced only by the supply of L-galactose, whereas in red ripened fruits by feeding with either L-galactose and D-galacturonate [PMID 21984649].
